Organism: Streptococcus pasteurianus ATCC 43144. Proteins placed by automatic annotation (unreviewed entries).

Sub-pathway: (S)-lactate from pyruvate
Step 1 of 1: L-lactate dehydrogenase (EC 1.1.1.27). Genes: ldh.3 (SGPB_1842, F5X3I8), ldh.1 (SGPB_0988, F5X6L8)
  (S)-lactate + NAD(+) = pyruvate + NADH + H(+) [RHEA:23444]

Pathway: pyruvate fermentation to lactate (fermentation) in Streptococcus pasteurianus ATCC 43144.
